L-methionine biosynthesis via de novo pathway in Pseudodesulfovibrio mercurii

Class: Amino-acid biosynthesis. Proteins placed by automatic annotation (unreviewed entries).

Sub-pathway: L-homoserine from L-aspartate
Step 1 of 3: aspartate kinase (EC 2.7.2.4). Genes: DND132_0353 (F0JET5)
  L-aspartate + ATP = 4-phospho-L-aspartate + ADP [RHEA:23776]
Step 2 of 3: aspartate-semialdehyde dehydrogenase (EC 1.2.1.11). Genes: asd (DND132_0715, F0JGR1)
  L-aspartate 4-semialdehyde + phosphate + NADP(+) = 4-phospho-L-aspartate + NADPH + H(+) [RHEA:24284]
Step 3 of 3: homoserine dehydrogenase (EC 1.1.1.3). Genes: DND132_0582 (F0JG50)
  L-homoserine + NADP(+) = L-aspartate 4-semialdehyde + NADPH + H(+) [RHEA:15761]

Sub-pathway: L-methionine from L-homocysteine (MetH route)
Step 1 of 1: methionine synthase (EC 2.1.1.13). Genes: DND132_2001 (F0JH92)
  (6S)-5-methyl-5,6,7,8-tetrahydrofolate + L-homocysteine = (6S)-5,6,7,8-tetrahydrofolate + L-methionine [RHEA:11172]

Sub-pathway: O-acetyl-L-homoserine from L-homoserine
Step 1 of 1: homoserine O-acetyltransferase (EC 2.3.1.31). Genes: metXA (DND132_2501, F0JCM4)
  L-homoserine + acetyl-CoA = O-acetyl-L-homoserine + CoA [RHEA:13701]
